ADP-L-glycero-beta-D-manno-heptose biosynthesis in Neisseria elongata subsp. glycolytica ATCC 29315

Class: Nucleotide-sugar biosynthesis. Proteins placed by automatic annotation (unreviewed entries).

Sub-pathway: ADP-L-glycero-beta-D-manno-heptose from D-glycero-beta-D-manno-heptose 7-phosphate
Step 4 of 4: ADP-glyceromanno-heptose 6-epimerase (EC 5.1.3.20). Genes: hldD (NELON_08220, D4DUT1)
  ADP-D-glycero-beta-D-manno-heptose = ADP-L-glycero-beta-D-manno-heptose [RHEA:17577]
